Galactose metabolism in Mesoplasma florum L1 L1 ATCC 33453
Subsystem of EMBL GEMs Mesoplasma florum L1 L1 ATCC 33453, a genome-scale metabolic model of Mesoplasma florum L1 L1 ATCC 33453. It holds 3 reactions and 1 gene.
The model file names no subsystems; reactions are grouped by the subsystem or pathway that their identifiers have in BiGG, VMH, KEGG or MetaCyc, so a group may be only a fragment of its pathway.

- H2O + Lactose-6-phosphate → D-Glucose + D-Galactose 6-phosphate in the cytosol. 6-phospho-beta-galactosidase, encoded by YP_053668.1.
- D-Galactose 6-phosphate ⇌ D-Tagatose 6-phosphate in the cytosol. Galactose-6-phosphate isomerase, no gene assigned.
- Alpha-D-Galactose 1-phosphate + H+ + UTP ⇌ Diphosphate + UDPgalactose in the cytosol. Galactose 1 phosphate uridylyltransferase (EC 2.7.7.64), no gene assigned.